Organism: Cardamine hirsuta
Source: MapMan bin assignment (PLAZA 5.0)

Genes assigned to this bin (2):
- CARHR204030
- CARHR232580

MapMan bin: RNA biosynthesis > RNA polymerase III-dependent transcription > TFIIIf transcription factor heterodimer > large subunit
Identifier: 15.4.6.2
Parent bin: RNA biosynthesis > RNA polymerase III-dependent transcription > TFIIIf transcription factor heterodimer
